Organism: Schistocephalus solidus. Proteins placed by automatic annotation (unreviewed entries).

Member: cytochrome-c oxidase (EC 7.1.1.9). Genes: CO1 (A0A0F6QFA7), SSLN_LOCUS1057 (A0A183SA09), SSLN_LOCUS19206 (A0A3P7F4S4)
  4 Fe(II)-[cytochrome c] + O2 + 8 H(+)(in) = 4 Fe(III)-[cytochrome c] + 2 H2O + 4 H(+)(out) [RHEA:11436]
Other members. Genes: SSLN_LOCUS7930 (A0A3P7CJ23), SSLN_LOCUS12794 (A0A3P7CM75)

Pathway: oxidative phosphorylation (energy metabolism) in Schistocephalus solidus.
